Histidine metabolism - Phocoena phocoena (harbor porpoise)
KEGG pathway pphc00340
Organism: Phocoena phocoena (harbor porpoise) (Eukaryotes > Animals > Mammals > Artiodactyla)
Projected from a reference pathway through KEGG orthologs, so not all of it need apply to this organism.
Only part of this genome's gene assignments is listed here.
Class: Metabolism > Amino acid metabolism

[Histidine degradation, histidine => N-formiminoglutamate => glutamate (module M00045, complete in this genome)]
(1) L-Histidine => Urocanate. L-Histidine <=> Urocanate + Ammonia (R01168, EC 4.3.1.3). Catalysed by histidine ammonia-lyase: HAL (136130516).
(2) Urocanate => 4-Imidazolone-5-propanoate. 4-Imidazolone-5-propanoate <=> Urocanate + H2O (R02914, EC 4.2.1.49). Catalysed by urocanate hydratase: UROC1 (136129134).
(3) 4-Imidazolone-5-propanoate => N-Formimino-L-glutamate. 4-Imidazolone-5-propanoate + H2O <=> N-Formimino-L-glutamate (R02288, EC 3.5.2.7). Catalysed by imidazolonepropionase: AMDHD1 (136130966).
(4) N-Formimino-L-glutamate => N-Formyl-L-glutamate. Reaction R02286.
(5) N-Formyl-L-glutamate => L-Glutamate. Reaction R00525.
  Alternative to steps 4-5: N-Formimino-L-glutamate <=> L-Glutamate. 5-Formiminotetrahydrofolate + L-Glutamate <=> Tetrahydrofolate + N-Formimino-L-glutamate (R02287, EC 2.1.2.5). Catalysed by glutamate formiminotransferase / formiminotetrahydrofolate cyclodeaminase: FTCD (136122421).

[Further reactions]
  N(pi)-Methyl-L-histidine => beta-Alanyl-N(pi)-methyl-L-histidine. ATP + N(pi)-Methyl-L-histidine + beta-Alanine <=> ADP + Orthophosphate + beta-Alanyl-N(pi)-methyl-L-histidine (R03286, EC 6.3.2.11). Catalysed by carnosine synthase: CARNS1 (136127212).
  beta-Alanyl-N(pi)-methyl-L-histidine => N(pi)-Methyl-L-histidine. beta-Alanyl-N(pi)-methyl-L-histidine + H2O <=> beta-Alanine + N(pi)-Methyl-L-histidine (R03288, EC 3.4.13.20). Catalysed by beta-Ala-His dipeptidase: CNDP1 (136132822).
  Imidazole-4-acetaldehyde => Imidazole-4-acetate. Imidazole-4-acetaldehyde + NAD+ + H2O <=> Imidazole-4-acetate + NADH + H+ (R04065, EC 1.2.1.3). Catalysed by aldehyde dehydrogenase (NAD+): ALDH1B1 (136124283), ALDH2 (136132934), ALDH3A2 (136139248); aldehyde dehydrogenase family 9 member A1: ALDH9A1 (136126269); aldehyde dehydrogenase family 7 member A1: ALDH7A1 (136119971).
  N-Formyl-L-aspartate => L-Aspartate. N-Formyl-L-aspartate + H2O <=> Formate + L-Aspartate (R00526, EC 3.5.1.15). Catalysed by aspartoacylase: ASPA (136138819).
  L-Histidine => Carnosine. ATP + L-Histidine + beta-Alanine <=> ADP + Orthophosphate + Carnosine (R01164, EC 6.3.2.11). Catalysed by carnosine synthase: CARNS1.
  Carnosine => L-Histidine. Carnosine + H2O <=> beta-Alanine + L-Histidine (R01166, EC 3.4.13.18, 3.4.13.20). Catalysed by beta-Ala-His dipeptidase: CNDP1; cytosolic nonspecific dipeptidase: CNDP2 (136133230).
  L-Histidine => Histamine. L-Histidine <=> Histamine + CO2 (R01167, EC 4.1.1.22). Catalysed by histidine decarboxylase: HDC (136118131).
  Histamine => Imidazole-4-acetaldehyde. Histamine + Oxygen + H2O <=> Imidazole-4-acetaldehyde + Ammonia + Hydrogen peroxide (R02150, EC 1.4.3.22). Catalysed by diamine oxidase: AOC1 (136128076).
  Histamine => N-Methylhistamine. S-Adenosyl-L-methionine + Histamine <=> S-Adenosyl-L-homocysteine + N-Methylhistamine (R02155, EC 2.1.1.8). Catalysed by histamine N-methyltransferase: HNMT (136125756).
  N-Methylhistamine => Methylimidazole acetaldehyde. N-Methylhistamine + H2O + Oxygen <=> Methylimidazole acetaldehyde + Ammonia + Hydrogen peroxide (R04674, EC 1.4.3.22, 1.4.3.4). Catalysed by monoamine oxidase: MAOA (136142595), MAOB (136142809); diamine oxidase: AOC1.
  Methylimidazole acetaldehyde => Methylimidazoleacetic acid. Methylimidazole acetaldehyde + NAD+ + H2O <=> Methylimidazoleacetic acid + NADH + H+ (R04996, EC 1.2.1.5). Catalysed by aldehyde dehydrogenase (NAD(P)+): 136127060, ALDH3B1 (136127650), ALDH3A1 (136139190).
  Carnosine => beta-Alanyl-N(pi)-methyl-L-histidine. S-Adenosyl-L-methionine + Carnosine <=> S-Adenosyl-L-homocysteine + beta-Alanyl-N(pi)-methyl-L-histidine (R02144, EC 2.1.1.22). Catalysed by carnosine N-methyltransferase: CARNMT1 (136124391).

[Modules complete in this genome]
  Histidine degradation, histidine => N-formiminoglutamate => glutamate (M00045)
